adenine and adenosine salvage VI

Organism: Chromochloris zofingiensis
Source: CzofingiensisCyc enzyme list, placed on PMN pathways by enzyme name (computationally predicted pathway/genome database)

Identifier: PWY-6619
Pathway class: Adenine and Adenosine Salvage
Evidence in the reference record: computational

Summary (from the reference record of this pathway):
Adenosine nucleotides can be synthesized de novo. In that route AMP (AMP) is synthesized via inosine-5'-phosphate (IMP) and adenylo-succinate, which is converted to AMP by the action of adenylosuccinate lyase (see adenosine nucleotides de novo biosynthesis). Note that the free base adenine or the ribonucleoside adenosine are not produced via the de novo pathway. Many organisms can also recycle adenosine nucleotides by a combination of degradation and salvage pathways. The degradation pathways are responsible for the conversion of the nucleotides to the nucleoside (adenosine) and free base form (adenine), and further degradation to compounds that can be catabolized to basic building blocks (for example, see adenosine nucleotides degradation II). However, both adenosine and adenine can be salvaged by certain enzymes, and be converted back to nucleotide form. The enzyme adenosine kinase (EC 2.7.1.20) can phosphorylate adenosine directly to the mono-nucleotide AMP. The enzyme has been described in bacteria, yeast, plants and animals [PMID 5092557, 8577746, 11115893, 16511094, 17869216, 19329636]. Other routes from adenosine to AMP involve two steps, and are described in adenine and adenosine salvage I and adenine and adenosine salvage II. Either of these routes enables the organism to salvage the degradation products of adenosine nucleotides, and recycle them back to nucleotide form.

Reactions in order:
1. adenosine + ATP => H+ + AMP + ADP (EC 2.7.1.20; ADENOSINE-KINASE-RXN)
   enzyme: adenosine kinase, encoded by Cz01g10100, Cz01g10120, Cz01g10090

Genes (3): Cz01g10100, Cz01g10120, Cz01g10090
